DUMP biosynthesis in Qipengyuania vulgaris

Class: Pyrimidine metabolism. Proteins placed by automatic annotation (unreviewed entries).

Sub-pathway: dUMP from dCTP (dUTP route)
Step 1 of 2: dCTP deaminase (EC 3.5.4.13). Genes: dcd (GRI69_11435, A0A844XTY9)
  dCTP + H2O + H(+) = dUTP + NH4(+) [RHEA:22680]
Step 2 of 2: dUTP diphosphatase (EC 3.6.1.23). Genes: dut (GRI69_11075, A0A844XV05)
  dUTP + H2O = dUMP + diphosphate + H(+) [RHEA:10248]
